A KEGG organism pathway
Organism: Paraburkholderia acidisoli (Prokaryotes > Bacteria > Betaproteobacteria > Paraburkholderia)
The steps and any description are KEGG's general ones. This genome's genes are matched to them by orthology.

## Reactions
Daidzin => Daidzein. Daidzin + H2O <=> Daidzein + beta-D-Glucose (R13051, EC 3.2.1.21). Catalysed by beta-glucosidase: FAZ98_06740.
Genistin => Genistein. Genistin + H2O <=> Genistein + beta-D-Glucose (R13052, EC 3.2.1.21). Catalysed by beta-glucosidase: FAZ98_06740.
Isoquercitrin => Quercetin. Isoquercitrin + H2O <=> Quercetin + beta-D-Glucose (R13065, EC 3.2.1.21). Catalysed by beta-glucosidase: FAZ98_06740.
Naringenin 7-O-beta-D-glucoside => Naringenin. Naringenin 7-O-beta-D-glucoside + H2O <=> Naringenin + beta-D-Glucose (R13081, EC 3.2.1.21). Catalysed by beta-glucosidase: FAZ98_06740.

This pathway is Degradation of flavonoids - Paraburkholderia acidisoli.
KEGG pathway pacs00946
Class: Metabolism > Biosynthesis of other secondary metabolites
